Acetyl-CoA biosynthesis in Calothrix parasitica NIES-267

Class: Metabolic intermediate biosynthesis. Proteins placed by automatic annotation (unreviewed entries).

Sub-pathway: acetyl-CoA from acetate
Step 1 of 2: acetate kinase (EC 2.7.2.1). Genes: ackA (NIES267_37140, A0A1Z4LT20)
  acetate + ATP = acetyl phosphate + ADP [RHEA:11352]
